ABC transporters - Candidatus Nitricoxidivorans perseverans
KEGG pathway npv02010
Organism: Candidatus Nitricoxidivorans perseverans (Prokaryotes > Bacteria > Betaproteobacteria > Nitricoxidivorans)
Derived from the reference map by orthology, which does not show that the pathway is active here.
Class: Environmental Information Processing > Membrane transport

The ATP-binding cassette (ABC) transporters form one of the largest known protein families, and are widespread in bacteria, archaea, and eukaryotes. They couple ATP hydrolysis to active transport of a wide variety of substrates such as ions, sugars, lipids, sterols, peptides, proteins, and drugs. The structure of a prokaryotic ABC transporter usually consists of three components; typically two integral membrane proteins each having six transmembrane segments, two peripheral proteins that bind and hydrolyze ATP, and a periplasmic (or lipoprotein) substrate-binding protein. Many of the genes for the three components form operons as in fact observed in many bacterial and archaeal genomes. On the other hand, in a typical eukaryotic ABC transporter, the membrane spanning protein and the ATP-binding protein are fused, forming a multi-domain protein with the membrane-spanning domain (MSD) and the nucleotide-binding domain (NBD).

## Interactions and regulation (reference wiring, genes placed by orthology)
- Key: -> activation, -| inhibition, => induced expression, =| repressed expression, --- binding, -+- dissociation, ..> indirect effect, -/- lost interaction, ... state change.
- Orthophosphate is linked to the complex of pstB + pstA + pstC + OHM77_02750 [pstS]/OHM77_13340 [pstS] (relation type not given)
- Lipo-oligosaccharide is linked to the complex of OHM77_09880 [nodI] + OHM77_09855 [nodJ] (relation type not given)
- Spermidine/Putrescine is linked to the complex of OHM77_09940 [potA] + OHM77_09935 [potB] + OHM77_09930 [potC] + OHM77_09925 [potD] (relation type not given)
- Fe3+ is linked to the complex of OHM77_04570 [afuC] + OHM77_04565 [afuB] + OHM77_04560 [afuA] (relation type not given)
- Molybdate is linked to the complex of modC/OHM77_00660 [modC]/OHM77_02745 [modC] + modB + modA (relation type not given)
- Lipoprotein is linked to the complex of lolD + OHM77_04600 [lolC_E_F] (relation type not given)
- Lipopolysaccharide is linked to the complex of lptB + lptG + lptF (relation type not given)
- Heme is linked to the complex of ccmA + ccmB + ccmC (relation type not given)
- L-Valine/L-Leucine/L-Isoleucine is linked to the complex of OHM77_08175 [livF] + OHM77_08180 [livG] + OHM77_08185 [livM] + OHM77_08190 [livH] + OHM77_08195 [livK] (relation type not given)
- Phospholipid is linked to the complex of OHM77_02360 [mlaF]/OHM77_06805 [mlaF]/OHM77_12470 [mlaF] + mlaE/OHM77_02355 [mlaE] + OHM77_06785 [mlaC] + mlaD/OHM77_02365 [mlaD] + OHM77_06780 [mlaB] (relation type not given)

## Genes
- modA (OHM77_00670): molybdate ABC transporter substrate-binding protein [K02020]
- modA (OHM77_06295): molybdate ABC transporter substrate-binding protein [K02020]
- modB (OHM77_00665): molybdate ABC transporter permease subunit [K02018]
- modB (OHM77_02740): molybdate ABC transporter permease subunit [K02018]
- modB (OHM77_06290): molybdate ABC transporter permease subunit [K02018]
- OHM77_00660: ABC transporter ATP-binding protein [K02017; EC 7.3.2.5]
- OHM77_02745: ABC transporter ATP-binding protein [K02017; EC 7.3.2.5]
- modC (OHM77_06285): molybdenum ABC transporter ATP-binding protein [K02017; EC 7.3.2.5]
- OHM77_04560: Fe(3+) ABC transporter substrate-binding protein [K02012]
- OHM77_04565: iron ABC transporter permease [K02011]
- OHM77_04570: ABC transporter ATP-binding protein [K02010; EC 7.2.2.7]
- OHM77_09925: spermidine/putrescine ABC transporter substrate-binding protein [K11069]
- OHM77_09930: ABC transporter permease [K11070]
- OHM77_09935: ABC transporter permease [K11071]
- OHM77_09940: ABC transporter ATP-binding protein [K11072; EC 7.6.2.11]
- OHM77_06785: ABC transporter substrate-binding protein [K07323]
- OHM77_02365: MlaD family protein [K02067]
- mlaD (OHM77_06795): outer membrane lipid asymmetry maintenance protein MlaD [K02067]
- OHM77_02355: ABC transporter permease [K02066]
- mlaE (OHM77_06800): lipid asymmetry maintenance ABC transporter permease subunit MlaE [K02066]
- OHM77_06780: STAS domain-containing protein [K07122]
- OHM77_02360: ATP-binding cassette domain-containing protein [K02065]
- OHM77_06805: ABC transporter ATP-binding protein [K02065]
- OHM77_12470: ABC transporter ATP-binding protein [K02065]
- OHM77_02750: hypothetical protein [K02040]
- OHM77_13340: PstS family phosphate ABC transporter substrate-binding protein [K02040]
- pstC (OHM77_13345): phosphate ABC transporter permease subunit PstC [K02037]
- pstA (OHM77_13350): phosphate ABC transporter permease PstA [K02038]
- pstB (OHM77_13355): phosphate ABC transporter ATP-binding protein PstB [K02036; EC 7.3.2.1]
- OHM77_08195: branched-chain amino acid ABC transporter substrate-binding protein [K01999]
- OHM77_08190: branched-chain amino acid ABC transporter permease [K01997]
- OHM77_08185: ABC transporter ATP-binding protein [K01998]
- OHM77_08180: ABC transporter ATP-binding protein [K01995]
- OHM77_08175: ABC transporter ATP-binding protein [K01996]
- OHM77_09855: ABC transporter permease [K09694]
- OHM77_09880: ATP-binding cassette domain-containing protein [K09695]
- OHM77_04600: lipoprotein-releasing ABC transporter permease subunit [K09808]
- lolD (OHM77_04595): lipoprotein-releasing ABC transporter ATP-binding protein LolD [K09810; EC 7.6.2.-]
- ccmD (OHM77_10705): heme exporter protein CcmD [K02196]
- ccmC (OHM77_10710): heme ABC transporter permease CcmC [K02195]
- ccmB (OHM77_10740): heme exporter protein CcmB [K02194]
- ccmA (OHM77_10745): cytochrome c biogenesis heme-transporting ATPase CcmA [K02193; EC 7.6.2.5]
- lptF (OHM77_12620): LPS export ABC transporter permease LptF [K07091]
- lptG (OHM77_12625): LPS export ABC transporter permease LptG [K11720]
- lptB (OHM77_09780): LPS export ABC transporter ATP-binding protein [K06861; EC 7.5.2.5]
- ftsX (OHM77_08580): permease-like cell division protein FtsX [K09811]
- OHM77_08575: ATP-binding cassette domain-containing protein [K09812]
- msbA (OHM77_10225): lipid A export permease/ATP-binding protein MsbA [K11085; EC 7.5.2.6]
- OHM77_00310: peptidase domain-containing ABC transporter [K13409]
- OHM77_11755: ABC transporter ATP-binding protein/permease [K24821]
- OHM77_05975: type I secretion system permease/ATPase [K12541]
